Organism: Punica granatum
Source: MapMan bin assignment (PLAZA 5.0)

Component RPA1 (4):
PGR031G2041, PGR031G3818, PGR044G0832, PGR083G2843

Component RPA2 (2):
PGR044G1401, PGR147G0008

Component RPA3 (1):
PGR142G1385

MapMan bin: Cell cycle organisation > mitosis and meiosis > meiotic recombination > DNA strand exchange > RPA presynaptic filament assembly factor complex
Identifier: 13.3.5.4.4
Parent bin: Cell cycle organisation > mitosis and meiosis > meiotic recombination > DNA strand exchange
Child terms with annotated genes: Cell cycle organisation > mitosis and meiosis > meiotic recombination > DNA strand exchange > RPA presynaptic filament assembly factor complex > component RPA1 (4); Cell cycle organisation > mitosis and meiosis > meiotic recombination > DNA strand exchange > RPA presynaptic filament assembly factor complex > component RPA2 (2); Cell cycle organisation > mitosis and meiosis > meiotic recombination > DNA strand exchange > RPA presynaptic filament assembly factor complex > component RPA3 (1)
